Pathway: Ether lipid metabolism - Yersinia frederiksenii
KEGG pathway yfr00565
Organism: Yersinia frederiksenii (Prokaryotes > Bacteria > Enterobacteria > Yersinia)
Derived from the reference map by orthology, which does not show that the pathway is active here.
Class: Metabolism > Lipid metabolism

Reactions:
O-1-Alk-1-enyl-2-acyl-sn-glycero-3-phosphoethanolamine => 1-(1-Alkenyl)-sn-glycero-3-phosphoethanolamine. O-1-Alk-1-enyl-2-acyl-sn-glycero-3-phosphoethanolamine + H2O <=> 1-(1-Alkenyl)-sn-glycero-3-phosphoethanolamine + Carboxylate (R07379, EC 3.1.1.4). Catalysed by phospholipase A1/A2: pldA (AW19_3000).
1-Radyl-2-acyl-sn-glycero-3-phosphocholine => 1-Organyl-2-lyso-sn-glycero-3-phosphocholine. 1-Radyl-2-acyl-sn-glycero-3-phosphocholine + H2O <=> 1-Organyl-2-lyso-sn-glycero-3-phosphocholine + Carboxylate (R07387, EC 3.1.1.4). Catalysed by phospholipase A1/A2: pldA.
